Pathway: Pancreatic cancer - Camelus ferus (Wild Bactrian camel)
KEGG pathway cfr05212
Organism: Camelus ferus (Wild Bactrian camel) (Eukaryotes > Animals > Mammals > Artiodactyla)
Derived from the reference map by orthology, which does not show that the pathway is active here.
Class: Human Diseases > Cancer: specific types

Interactions and regulation (reference wiring, genes placed by orthology):
  KRAS activates PIK3CD group (PIK3CD, PIK3CB, PIK3CA, PIK3R2, PIK3R1, 102505690 [PIK3R1_2_3]), BRAF/RAF1/ARAF and RALGDS.
  BRAF/RAF1/ARAF activates MAP2K1 by phosphorylation.
  MAP2K1 activates MAPK1/MAPK3 and MAPK8/MAPK10/MAPK9 by phosphorylation.
  RALGDS activates RALA/RALB.
  RALA/RALB activates RALBP1 and PLD1/PLD2.
  PLD1/PLD2 activates Phosphatidate.
  RALBP1 inhibits RAC1 group (RAC1, CDC42, RAC2, RAC3).
  Phosphatidylinositol-3,4,5-trisphosphate activates PIK3CD group, ARHGEF6 and AKT2 group (AKT2, AKT3, AKT1, 102519101 [AKT]).
  ARHGEF6 activates RAC1/RAC2/RAC3.
  RAC1/RAC2/RAC3 activates NFKB1/RELA.
  AKT2 group activates CHUK/IKBKB/IKBKG by phosphorylation.
  AKT2 group inhibits BAD and CASP9 by phosphorylation.
  BAD inhibits BCL2L1.
  CHUK/IKBKB/IKBKG activates NFKB1/RELA.
  TGFA activates EGFR.
  EGFR binds ERBB2.
  EGF activates EGFR.
  The complex of ERBB2 + EGFR activates JAK1.
  The complex of ERBB2 + EGFR acts indirectly on PIK3CD group.
  PIK3CD group activates Phosphatidylinositol-3,4,5-trisphosphate.
  AKT2 group activates BCL2L1.
  AKT2 group acts indirectly on NFKB1/RELA.
  AKT2 group activates MTOR by phosphorylation.
  MTOR activates RPS6KB1/RPS6KB2.
  NFKB1/RELA induces expression of VEGFA.
  JAK1 activates STAT3 and STAT1 by phosphorylation.
  STAT1 induces expression of VEGFA.
  STAT3 induces expression of VEGFA.
  102517211 [CDKN2A] dissociates from CDK4/CDK6 (missing interaction).
  CDK4/CDK6 binds CCND1.
  TP53 has lost its interaction with CDKN1A, GADD45A/GADD45B/GADD45G, 102512073 [BAX], BAK1, DDB2 and POLK.
  The complex of CDK4/CDK6 + CCND1 phosphorylates RB1.
  RB1 dissociates from E2F1/E2F2/E2F3.
  TGFB1/TGFB2/TGFB3 activates the complex of TGFBR1 + TGFBR2.
  The complex of TGFBR1 + TGFBR2 activates SMAD2/SMAD3 by phosphorylation.
  SMAD2/SMAD3 binds SMAD4.
  TGFBR1 binds TGFBR2.
  BRCA2 binds RAD51.

Genes:
  PIK3CD (102518643): LOW QUALITY PROTEIN: phosphatidylinositol 4,5-bisphosphate 3-kinase catalytic subunit delta isoform [K00922; EC 2.7.1.153]
  PIK3CB (102519994): phosphatidylinositol 4,5-bisphosphate 3-kinase catalytic subunit beta isoform [K00922; EC 2.7.1.153]
  PIK3CA (102523502): phosphatidylinositol 4,5-bisphosphate 3-kinase catalytic subunit alpha isoform [K00922; EC 2.7.1.153]
  PLD1 (102505040): phospholipase D1 isoform X3 [K01115; EC 3.1.4.4]
  PLD2 (102520901): phospholipase D2 isoform X2 [K01115; EC 3.1.4.4]
  CDK4 (102522300): cyclin-dependent kinase 4 [K02089; EC 2.7.11.22]
  CDK6 (102520456): cyclin-dependent kinase 6 isoform X1 [K02091; EC 2.7.11.22]
  BAD (102523295): bcl2-associated agonist of cell death isoform X2 [K02158]
  102512073: ferritin light chain isoform X1 [K02159]
  NFKB1 (102505905): nuclear factor NF-kappa-B p105 subunit isoform X1 [K02580]
  102505690: phosphoinositide-3-kinase regulatory subunit alpha/beta/delta [K02649]
  PIK3R2 (102513205): phosphatidylinositol 3-kinase regulatory subunit beta isoform X1 [K02649]
  PIK3R1 (102520923): phosphatidylinositol 3-kinase regulatory subunit alpha isoform X2 [K02649]
  POLK (102507560): DNA polymerase kappa isoform X1 [K03511; EC 2.7.7.7]
  EGF (102523769): pro-epidermal growth factor isoform X1 [K04357]
  EGFR (102504272): LOW QUALITY PROTEIN: epidermal growth factor receptor [K04361; EC 2.7.10.1]
  BRAF (102524100): serine/threonine-protein kinase B-raf [K04365; EC 2.7.11.1]
  RAF1 (102517521): RAF proto-oncogene serine/threonine-protein kinase isoform X1 [K04366; EC 2.7.11.1]
  MAP2K1 (102515937): dual specificity mitogen-activated protein kinase kinase 1 [K04368; EC 2.7.12.2]
  MAPK1 (102517586): mitogen-activated protein kinase 1 [K04371; EC 2.7.11.24]
  MAPK3 (102521659): mitogen-activated protein kinase 3 [K04371; EC 2.7.11.24]
  TGFBR2 (102509744): TGF-beta receptor type-2 isoform X1 [K04388; EC 2.7.11.30]
  RAC1 (102516893): ras-related C3 botulinum toxin substrate 1 isoform X1 [K04392]
  CDC42 (102514486): cell division control protein 42 homolog isoform X1 [K04393]
  CASP9 (102519816): caspase-9 isoform X1 [K04399; EC 3.4.22.62]
  GADD45A (102508482): LOW QUALITY PROTEIN: growth arrest and DNA damage-inducible protein GADD45 alpha [K04402]
  GADD45B (102516207): growth arrest and DNA damage-inducible protein GADD45 beta [K04402]
  GADD45G (116660720): growth arrest and DNA damage-inducible protein GADD45 gamma [K04402]
  MAPK8 (102503577): mitogen-activated protein kinase 8 isoform X1 [K04440; EC 2.7.11.24]
  MAPK10 (102509448): mitogen-activated protein kinase 10 isoform X1 [K04440; EC 2.7.11.24]
  MAPK9 (102518561): mitogen-activated protein kinase 9 isoform X1 [K04440; EC 2.7.11.24]
  TP53 (102524476): cellular tumor antigen p53 [K04451]
  AKT2 (102503460): RAC-beta serine/threonine-protein kinase isoform X1 [K04456; EC 2.7.11.1]
  AKT3 (102515350): RAC-gamma serine/threonine-protein kinase isoform X1 [K04456; EC 2.7.11.1]
  102519101: RAC-gamma serine\/threonine-protein kinase-like [K04456; EC 2.7.11.1]
  AKT1 (106729149): LOW QUALITY PROTEIN: RAC-alpha serine/threonine-protein kinase [K04456; EC 2.7.11.1]
  CHUK (102503497): inhibitor of nuclear factor kappa-B kinase subunit alpha isoform X1 [K04467; EC 2.7.11.10]
  RAD51 (102523879): DNA repair protein RAD51 homolog 1 [K04482]
  SMAD2 (102508588): mothers against decapentaplegic homolog 2 isoform X1 [K04500]
  SMAD4 (102507868): mothers against decapentaplegic homolog 4 isoform X1 [K04501]
  CCND1 (102518309): G1/S-specific cyclin-D1 [K04503]
  BCL2L1 (102504996): bcl-2-like protein 1 isoform X2 [K04570]
  TGFBR1 (102522485): TGF-beta receptor type-1 isoform X1 [K04674; EC 2.7.11.30]
  RPS6KB1 (102511731): ribosomal protein S6 kinase beta-1 isoform X1 [K04688; EC 2.7.11.1]
  RPS6KB2 (102518322): LOW QUALITY PROTEIN: ribosomal protein S6 kinase beta-2 [K04688; EC 2.7.11.1]
  STAT3 (102520228): signal transducer and activator of transcription 3 isoform X4 [K04692]
  RELA (102506204): transcription factor p65 isoform X1 [K04735]
  ERBB2 (102519604): receptor tyrosine-protein kinase erbB-2 [K05083; EC 2.7.10.1]
  VEGFA (102514843): vascular endothelial growth factor A [K05448]
  ARHGEF6 (102520434): Rho guanine nucleotide exchange factor 6 [K05729]
  RB1 (102516870): retinoblastoma-associated protein isoform X1 [K06618]
  E2F3 (102513737): transcription factor E2F3 isoform X1 [K06620]
  102517211: cyclin-dependent kinase inhibitor 2A [K06621]
  CDKN1A (102509404): cyclin-dependent kinase inhibitor 1 isoform X2 [K06625]
  MTOR (102510836): serine/threonine-protein kinase mTOR isoform X1 [K07203; EC 2.7.11.1]
  IKBKB (102508142): inhibitor of nuclear factor kappa-B kinase subunit beta [K07209; EC 2.7.11.10]
  IKBKG (102519782): NF-kappa-B essential modulator isoform X1 [K07210]
  KRAS (102516372): GTPase KRas isoform X1 [K07827]
  RALA (102518761): LOW QUALITY PROTEIN: ras-related protein Ral-A [K07834]
  RALB (102523710): ras-related protein Ral-B isoform X1 [K07835]
  RAC2 (102519112): ras-related C3 botulinum toxin substrate 2 isoform X1 [K07860]
  RAC3 (102508710): ras-related C3 botulinum toxin substrate 3 isoform X1 [K07861]
  RALGDS (102503669): LOW QUALITY PROTEIN: ral guanine nucleotide dissociation stimulator [K08732]
  RALBP1 (102506658): ralA-binding protein 1 isoform X1 [K08773]
  TGFA (102506694): protransforming growth factor alpha [K08774]
  BRCA2 (102515425): LOW QUALITY PROTEIN: breast cancer type 2 susceptibility protein [K08775]
  ARAF (102506774): serine/threonine-protein kinase A-Raf isoform X1 [K08845; EC 2.7.11.1]
  E2F2 (102515523): transcription factor E2F2 [K09389]
  DDB2 (102523860): DNA damage-binding protein 2 isoform X4 [K10140]
  JAK1 (102519873): tyrosine-protein kinase JAK1 [K11217; EC 2.7.10.2]
  STAT1 (102509999): signal transducer and activator of transcription 1-alpha/beta isoform X4 [K11220]
  TGFB1 (102509937): transforming growth factor beta-1 proprotein isoform X1 [K13375]
  TGFB2 (102505811): transforming growth factor beta-2 proprotein isoform X1 [K13376]
  TGFB3 (102517948): transforming growth factor beta-3 proprotein [K13377]
  BAK1 (102513729): bcl-2 homologous antagonist/killer isoform X1 [K14021]
  E2F1 (102517851): transcription factor E2F1 [K17454]
  SMAD3 (102523073): mothers against decapentaplegic homolog 3 isoform X1 [K23605]
